# Protein biosynthesis > ribosome biogenesis > small ribosomal subunit (SSU) > SSU processome > pre-40S ribosomal subunit nuclear assembly > assembly factor (UTP2/NOP14)

Organism: Acer truncatum
Source: MapMan bin assignment (PLAZA 5.0)

Genes assigned to this bin (1):
- Atru.BG.298.p

Identifier: 17.1.3.2.1.6
Parent bin: Protein biosynthesis > ribosome biogenesis > small ribosomal subunit (SSU) > SSU processome > pre-40S ribosomal subunit nuclear assembly
